# Predicted complex NPDC1-PTER
Organism: Homo sapiens
Complex Portal accession: CPX-24186

Components:
- PTER (N-acetyltaurine hydrolase, UniProt Q96BW5)
- NPDC1 (Neural proliferation differentiation and control protein 1, UniProt Q9NQX5)

hu.MAP: huMAP3_01562.1
Evidence: machine learning method evidence used in automatic assertion (ECO:0008004)